Siroheme biosynthesis in Actinocorallia herbida

Class: Porphyrin-containing compound metabolism. Proteins placed by automatic annotation (unreviewed entries).

Sub-pathway: sirohydrochlorin from precorrin-2
Step 1 of 1: precorrin-2 dehydrogenase (EC 1.3.1.76). Genes: EDD29_7229 (A0A3N1D7M9)
  precorrin-2 + NAD(+) = sirohydrochlorin + NADH + 2 H(+) [RHEA:15613]
